Redox homeostasis > thiol-based redox regulation > peroxiredoxin activities > atypical 2-Cys peroxiredoxin (PrxQ)
Oryza sativa ssp. indica, MapMan bin assignment (PLAZA 5.0)

Identifier: 10.4.2.2
Parent bin: Redox homeostasis > thiol-based redox regulation > peroxiredoxin activities

Genes assigned to this bin (1):
- OsR498G0611780000.01
